Mapoly0020s0013 targets
Marchantia polymorpha, PlantRegMap

Family: MYB_related
Method: promoter scan with the factor's binding motif, no further support

Genes with the motif in their promoter (298):
Mapoly0011s0215, Mapoly0032s0133, Mapoly0152s0029, Mapoly0069s0003, Mapoly0106s0057, Mapoly0006s0230, Mapoly0081s0081, Mapoly0007s0034, Mapoly0001s0021, Mapoly0015s0012, Mapoly0024s0090, Mapoly0001s0152, Mapoly0067s0082, Mapoly0317s0001, Mapoly0056s0006, Mapoly0092s0027, Mapoly0021s0057, Mapoly0068s0097, Mapoly0037s0048, MapolyY_A0007, Mapoly0041s0102, Mapoly0035s0035, Mapoly0004s0199, Mapoly0052s0035, Mapoly0078s0025,
Mapoly0175s0024, Mapoly0003s0246, Mapoly0144s0021, Mapoly0021s0161, Mapoly0184s0005, Mapoly0082s0060, Mapoly0057s0085, Mapoly0079s0006, Mapoly0115s0051, Mapoly0165s0022, Mapoly0016s0093, Mapoly0063s0042, Mapoly0004s0191, Mapoly0039s0065, Mapoly0040s0091, Mapoly0001s0106, Mapoly0011s0041, Mapoly0002s0152, Mapoly0130s0041, Mapoly0125s0014, Mapoly0008s0275, Mapoly0006s0261, Mapoly0169s0022, Mapoly0034s0014, Mapoly0197s0003,
Mapoly0020s0082, Mapoly0040s0027, Mapoly0039s0096, Mapoly0047s0127, Mapoly0044s0129, Mapoly0126s0035, Mapoly0128s0019, Mapoly0071s0075, Mapoly0107s0050, Mapoly0037s0020, Mapoly0051s0034, Mapoly0168s0004, Mapoly1356s0001, Mapoly0100s0028, Mapoly0011s0042, Mapoly0028s0083, Mapoly0149s0028, Mapoly0014s0050, Mapoly0011s0177, Mapoly0004s0188, Mapoly0011s0099, Mapoly0092s0005, Mapoly0002s0268, Mapoly0005s0013, Mapoly0039s0066,
Mapoly0054s0037, Mapoly0029s0077, Mapoly0038s0105, Mapoly0008s0146, Mapoly0105s0008, Mapoly0008s0171, Mapoly0075s0013, Mapoly0149s0008, Mapoly0002s0293, Mapoly0127s0046, Mapoly0005s0032, Mapoly0069s0079, Mapoly0088s0079, Mapoly0028s0029, Mapoly0022s0193, Mapoly0001s0084, Mapoly0030s0071, Mapoly0011s0026, Mapoly0026s0051, Mapoly0001s0284, Mapoly0063s0070, Mapoly0016s0176, Mapoly0135s0001, Mapoly0001s0417, Mapoly0132s0018,
Mapoly0088s0036, Mapoly0013s0096, Mapoly0003s0291, Mapoly0170s0037, Mapoly0022s0063, Mapoly0035s0041, Mapoly0044s0047, Mapoly0067s0054, Mapoly0037s0054, Mapoly0054s0048, Mapoly0029s0149, Mapoly0020s0133, Mapoly0012s0091, Mapoly0004s0037, Mapoly0046s0114, Mapoly0031s0088, Mapoly0111s0024, Mapoly0002s0190, Mapoly0175s0008, Mapoly0146s0002, Mapoly0067s0013, Mapoly0041s0136, Mapoly0146s0005, Mapoly0124s0054, Mapoly0037s0059,
Mapoly0020s0027, Mapoly0099s0002, Mapoly0071s0015, Mapoly0037s0070, Mapoly0095s0030, Mapoly0092s0070, Mapoly0052s0120, Mapoly0074s0016, Mapoly0005s0207, Mapoly0006s0069, Mapoly0093s0060, Mapoly0100s0054, Mapoly0170s0001, Mapoly0095s0062, Mapoly0346s0001, Mapoly0053s0023, Mapoly0008s0145, Mapoly0044s0093, Mapoly0009s0162, Mapoly0113s0030, Mapoly0028s0011, Mapoly0167s0025, Mapoly0002s0327, Mapoly0105s0010, Mapoly0007s0087,
Mapoly0051s0019, Mapoly0074s0044, Mapoly0029s0053, Mapoly0104s0044, Mapoly0128s0016, Mapoly0038s0038, Mapoly0043s0143, Mapoly0016s0054, Mapoly0005s0204, Mapoly0022s0133, Mapoly0014s0108, Mapoly0006s0302, Mapoly0065s0058, Mapoly0066s0017, Mapoly0124s0048, Mapoly0032s0023, Mapoly0007s0078, Mapoly0046s0117, Mapoly0105s0051, Mapoly0260s0002, Mapoly0079s0004, Mapoly0183s0014, Mapoly0119s0021, Mapoly0030s0059, Mapoly0041s0062,
Mapoly0009s0225, Mapoly0030s0072, Mapoly0102s0005, Mapoly0043s0086, Mapoly0019s0018, Mapoly0056s0029, Mapoly0007s0262, Mapoly0004s0302, Mapoly0007s0075, Mapoly0057s0029, Mapoly0007s0179, Mapoly0133s0003, Mapoly0028s0028, Mapoly0023s0018, Mapoly0034s0120, Mapoly0005s0215, Mapoly0001s0547, Mapoly0035s0076, Mapoly0045s0010, Mapoly0006s0052, Mapoly0004s0010, Mapoly0063s0059, Mapoly0154s0009, Mapoly0070s0090, Mapoly0044s0003,
Mapoly0102s0045, Mapoly0013s0203, Mapoly0137s0018, Mapoly0166s0018, Mapoly0086s0010, Mapoly0003s0119, Mapoly0012s0116, Mapoly0015s0108, Mapoly0009s0093, Mapoly0076s0026, Mapoly0054s0141, Mapoly0047s0047, Mapoly0062s0102, Mapoly1546s0001, Mapoly0207s0004, Mapoly0062s0117, Mapoly0083s0027, Mapoly0011s0123, Mapoly0004s0222, Mapoly0084s0044, Mapoly0050s0027, Mapoly0001s0006, Mapoly0004s0169, Mapoly0010s0005, Mapoly0077s0010,
Mapoly0001s0428, Mapoly0010s0167, Mapoly0066s0035, Mapoly0001s0268, Mapoly0034s0118, Mapoly0103s0025, Mapoly0095s0037, Mapoly0056s0040, Mapoly0018s0021, Mapoly0239s0001, Mapoly0092s0030, Mapoly0020s0136, Mapoly0030s0093, Mapoly0158s0007, Mapoly0123s0037, Mapoly0005s0123, Mapoly0012s0153, Mapoly0019s0087, Mapoly0098s0055, Mapoly0078s0052, Mapoly0112s0027, Mapoly0024s0096, Mapoly0100s0001, Mapoly0006s0190, Mapoly0046s0013,
Mapoly0054s0054, Mapoly0044s0044, Mapoly0001s0023, Mapoly0015s0128, Mapoly0002s0003, Mapoly0044s0110, Mapoly0083s0063, Mapoly0082s0004, Mapoly0005s0247, Mapoly0005s0282, Mapoly0092s0019, Mapoly0174s0015, Mapoly0121s0050, Mapoly0144s0020, Mapoly0036s0066, Mapoly0061s0129, Mapoly0062s0047, Mapoly0009s0041, Mapoly0046s0084, Mapoly0003s0233, Mapoly0054s0089, Mapoly0023s0079, Mapoly0001s0384, Mapoly0007s0092, Mapoly0051s0067,
Mapoly0091s0042, Mapoly0015s0143, Mapoly0005s0266, Mapoly0120s0006, Mapoly0001s0148, Mapoly0057s0032, Mapoly0082s0016, Mapoly0007s0239, Mapoly0160s0002, Mapoly0005s0275, Mapoly0001s0370, Mapoly0007s0196, Mapoly0042s0093, Mapoly0011s0195, Mapoly0043s0046, Mapoly0044s0037, Mapoly0012s0015, Mapoly0074s0065, Mapoly0107s0059, Mapoly0153s0025, Mapoly0002s0314, Mapoly0018s0011, Mapoly0095s0056
